MapMan bin: Carbohydrate metabolism > nucleotide sugar biosynthesis > GDP-L-fucose biosynthesis > de novo biosynthesis > GDP-D-mannose 4,6-dehydratase (MUR1)
Species: Chenopodium quinoa
Database: MapMan bin assignment (MapMan store resource 546)
Identifier: 3.13.2.1.1
Parent bin: Carbohydrate metabolism > nucleotide sugar biosynthesis > GDP-L-fucose biosynthesis > de novo biosynthesis

Genes assigned to this bin (2):
- aur62023322-ra
- aur62038010-ra
